Cell Envelope Biosynthesis in Propionicicella superfundia DSM 22317
Subsystem of EMBL GEMs Propionicicella superfundia DSM 22317, a genome-scale metabolic model of Propionicicella superfundia DSM 22317. It holds 66 reactions and 44 genes.
The model file names no subsystems; reactions are grouped by the subsystem or pathway that their identifiers have in BiGG, VMH, KEGG or MetaCyc, so a group may be only a fragment of its pathway.

- 2 D-Alanine + ATP <=> ADP + D-Alanyl-D-alanine + H+ + Phosphate in the cytosol. D-alanine-D-alanine ligase (reversible) (EC 6.3.2.4), encoded by WP_028707484.1 or WP_028708302.1.
- D-Alanyl-D-alanine + ATP + UDP-N-acetylmuramoyl-L-alanyl-D-gamma-glutamyl-meso-2,6-diaminopimelate => ADP + H+ + Phosphate + UDP-N-acetylmuramoyl-L-alanyl-D-glutamyl-meso-2,6-diaminopimeloyl-D-alanyl-D-alanine in the cytosol. UDP-N-acetylmuramoyl-L-alanyl-D-glutamyl-meso-2,6-diaminopimeloyl-D-alanyl-D-alanine synthetase (EC 6.3.2.10), encoded by WP_028708191.1.
- Undecaprenyl phosphate + UDP-N-acetylmuramoyl-L-alanyl-D-glutamyl-meso-2,6-diaminopimeloyl-D-alanyl-D-alanine => Undecaprenyl-diphospho-N-acetylmuramoyl-L-alanyl-D-glutamyl-meso-2,6-diaminopimeloyl-D-alanyl-D-alanine + UMP in the cytosol. Phospho-N-acetylmuramoyl-pentapeptide-transferase (meso-2,6-diaminopimelate) (EC 2.7.8.13), encoded by WP_028708192.1.
- UDP-N-acetyl-D-glucosamine + Undecaprenyl-diphospho-N-acetylmuramoyl-L-alanyl-D-glutamyl-meso-2,6-diaminopimeloyl-D-alanyl-D-alanine => H+ + Undecaprenyl-diphospho-N-acetylmuramoyl-(N-acetylglucosamine)-L-ala-D-glu-meso-2,6-diaminopimeloyl-D-ala-D-ala + UDP in the cytosol. UDP-N-acetylglucosamine-N-acetylmuramyl-(pentapeptide)pyrophosphoryl-undecaprenol N-acetylglucosamine transferase (EC 2.4.1.227), encoded by WP_028708194.1 or WP_036922442.1.
- Undecaprenyl-diphospho-N-acetylmuramoyl-(N-acetylglucosamine)-L-ala-D-glu-meso-2,6-diaminopimeloyl-D-ala-D-ala [cytosol] <=> Undecaprenyl-diphospho-N-acetylmuramoyl-(N-acetylglucosamine)-L-ala-D-glu-meso-2,6-diaminopimeloyl-D-ala-D-ala [extracellular space]. PBP substrate translocator, encoded by WP_036922475.1.
- Two linked disacharide pentapeptide murein units (uncrosslinked, middle of chain) + Undecaprenyl-diphospho-N-acetylmuramoyl-(N-acetylglucosamine)-L-ala-D-glu-meso-2,6-diaminopimeloyl-D-ala-D-ala => H+ + Three linked disacharide pentapeptide murein units (uncrosslinked, middle of chain) + Undecaprenyl diphosphate in the extracellular space. Murein polymerizing transglycosylase 2 (three linked units), encoded by WP_036920704.1.
- Three linked disacharide pentapeptide murein units (uncrosslinked, middle of chain) => 2 D-Alanine + Three disacharide linked murein units (pentapeptide crosslinked tetrapeptide (A2pm->D-ala) tetrapeptide corsslinked tetrapeptide (A2pm->D-ala)) (middle of chain) in the extracellular space. Murein crosslinking transpeptidase 1A:(A2pm->D-ala) (periplasm), encoded by WP_036920704.1.
- 2 Undecaprenyl-diphospho-N-acetylmuramoyl-(N-acetylglucosamine)-L-ala-D-glu-meso-2,6-diaminopimeloyl-D-ala-D-ala => 2 H+ + Two linked disacharide pentapeptide murein units (uncrosslinked, middle of chain) + 2 Undecaprenyl diphosphate in the extracellular space. Murein polymerizing transglycosylase, encoded by WP_036920704.1.
- Two linked disacharide pentapeptide murein units (uncrosslinked, middle of chain) => D-Alanine + Two disacharide linked murein units, pentapeptide crosslinked tetrapeptide (A2pm->D-ala) (middle of chain) in the extracellular space. Murein crosslinking transpeptidase 1A:(A2pm->D-ala) (periplasm), encoded by WP_036920704.1.
- Two linked disacharide pentapeptide murein units (uncrosslinked, middle of chain) => D-Alanyl-D-alanine + Two disacharide linked murein units, pentapeptide corsslinked tripeptide (A2pm->A2pm) (middle of chain) in the extracellular space. Murein crosslinking transpeptidase 1B:(A2pm->A2pm) (periplasm), encoded by WP_036920704.1.
- Ethanolamine => Acetaldehyde + Ammonium in the cytosol. Ethanolamine ammonia-lyase (EC 4.3.1.7), encoded by WP_028708002.1 and WP_028708003.1.
- ATP [cytosol] + Coenzyme A [cytosol] + Decanoate (n-C10:0) [periplasm] + H+ [periplasm] => AMP [cytosol] + Decanoyl-CoA (n-C10:0CoA) [cytosol] + H+ [cytosol] + Diphosphate [cytosol]. Fatty-acid-CoA ligase (decanoate transport via vectoral Co-A coupling), encoded by WP_028707434.1 or WP_028708073.1.
- Decanoyl-CoA (n-C10:0CoA) + H2O => Coenzyme A + Decanoate (n-C10:0) + H+ in the cytosol. Fatty-acid-CoA thioesterase (decanoate) (EC 3.1.2.2), encoded by WP_028708342.1.
- Acyl carrier protein + ATP + Decanoate (n-C10:0) => AMP + Decanoyl-ACP (n-C10:0ACP) + Diphosphate in the cytosol. Acyl-[acyl-carrier-protein] synthetase  (n-C10:0) (EC 6.2.1.20), encoded by WP_028707785.1.
- ATP [cytosol] + Coenzyme A [cytosol] + Dodecanoate (n-C12:0) [periplasm] + H+ [periplasm] => AMP [cytosol] + Dodecanoyl-CoA (n-C12:0CoA) [cytosol] + H+ [cytosol] + Diphosphate [cytosol]. Fatty-acid-CoA ligase (dodecanoate transport via vectoral Co-A coupling), encoded by WP_028707434.1 or WP_028708073.1.
- Dodecanoyl-CoA (n-C12:0CoA) + H2O => Coenzyme A + Dodecanoate (n-C12:0) + H+ in the cytosol. Fatty-acid-CoA thioesterase (dodecanoate) (EC 3.1.2.2), encoded by WP_028708342.1.
- Acyl carrier protein + ATP + Dodecanoate (n-C12:0) => AMP + Dodecanoyl-ACP (n-C12:0ACP) + Diphosphate in the cytosol. Acyl-[acyl-carrier-protein] synthetase  (n-C12:0) (EC 6.2.1.), encoded by WP_028707785.1.
- ATP [cytosol] + Coenzyme A [cytosol] + H+ [periplasm] + Tetradecanoate (n-C14:0) [periplasm] => AMP [cytosol] + H+ [cytosol] + Diphosphate [cytosol] + Tetradecanoyl-CoA (n-C14:0CoA) [cytosol]. Fatty-acid-CoA ligase (tetradecanoate transport via vectoral Co-A coupling), encoded by WP_028707434.1 or WP_028708073.1.
- H2O + Tetradecanoyl-CoA (n-C14:0CoA) => Coenzyme A + H+ + Tetradecanoate (n-C14:0) in the cytosol. Fatty-acid-CoA thioesterase (tetradecanoate) (EC 3.1.2.2), encoded by WP_028708342.1 or WP_028709695.1.
- Acyl carrier protein + ATP + Tetradecanoate (n-C14:0) => AMP + Myristoyl-ACP (n-C14:0ACP) + Diphosphate in the cytosol. Acyl-[acyl-carrier-protein] synthetase (n-C14:0) (EC 6.2.1.20), encoded by WP_028707785.1.
- ATP [cytosol] + Coenzyme A [cytosol] + H+ [periplasm] + Tetradecenoate (n-C14:1) [periplasm] => AMP [cytosol] + H+ [cytosol] + Diphosphate [cytosol] + Tetradecenoyl-CoA (n-C14:1CoA) [cytosol]. Fatty-acid-CoA ligase (tetradecenoate transport via vectoral Co-A coupling), encoded by WP_028707434.1.
- H2O + Tetradecenoyl-CoA (n-C14:1CoA) => Coenzyme A + H+ + Tetradecenoate (n-C14:1) in the cytosol. Fatty-acid-CoA thioesterase (tetradecenoate), encoded by WP_028708342.1.
- Acyl carrier protein + ATP + Tetradecenoate (n-C14:1) => AMP + Diphosphate + Cis-tetradec-7-enoyl-[acyl-carrier protein] (n-C14:1) in the cytosol. Acyl-[acyl-carrier-protein] synthetase  (n-C14:1) (EC 6.2.1.20), encoded by WP_028707785.1.
- ATP [cytosol] + Coenzyme A [cytosol] + H+ [periplasm] + Hexadecanoate (n-C16:0) [periplasm] => AMP [cytosol] + H+ [cytosol] + Palmitoyl-CoA (n-C16:0CoA) [cytosol] + Diphosphate [cytosol]. Fatty-acid-CoA ligase (hexadecanoate transport via vectoral Co-A coupling), encoded by WP_028707434.1 or WP_028708073.1.
- H2O + Palmitoyl-CoA (n-C16:0CoA) => Coenzyme A + H+ + Hexadecanoate (n-C16:0) in the cytosol. Fatty-acid-CoA thioesterase (hexadecanoate) (EC 3.1.2.22), encoded by WP_028708342.1 or WP_028709695.1.
- Acyl carrier protein + ATP + Hexadecanoate (n-C16:0) => AMP + Palmitoyl-ACP (n-C16:0ACP) + Diphosphate in the cytosol. Acyl-[acyl-carrier-protein] synthetase  (n-C16:0) (EC 6.2.1.20), encoded by WP_028707785.1.
- ATP [cytosol] + Coenzyme A [cytosol] + H+ [periplasm] + Hexadecenoate (n-C16:1) [periplasm] => AMP [cytosol] + H+ [cytosol] + Hexadecenoyl-CoA (n-C16:1CoA) [cytosol] + Diphosphate [cytosol]. Fatty-acid-CoA ligase (hexadecenoate transport via vectoral Co-A coupling), encoded by WP_028707434.1.
- H2O + Hexadecenoyl-CoA (n-C16:1CoA) => Coenzyme A + H+ + Hexadecenoate (n-C16:1) in the cytosol. Fatty-acid-CoA thioesterase (hexadecenoate), encoded by WP_028708342.1 or WP_028709695.1.
- Acyl carrier protein + ATP + Hexadecenoate (n-C16:1) => AMP + Cis-hexadec-9-enoyl-[acyl-carrier protein] (n-C16:1) + Diphosphate in the cytosol. Acyl-[acyl-carrier-protein] synthetase  (n-C16:1), encoded by WP_028707785.1.
- ATP [cytosol] + Coenzyme A [cytosol] + H+ [periplasm] + Octadecanoate (n-C18:0) [periplasm] => AMP [cytosol] + H+ [cytosol] + Diphosphate [cytosol] + Stearoyl-CoA (n-C18:0CoA) [cytosol]. Fatty-acid-CoA ligase (octadecanoate transport via vectoral Co-A coupling), encoded by WP_028707434.1.
- H2O + Stearoyl-CoA (n-C18:0CoA) => Coenzyme A + H+ + Octadecanoate (n-C18:0) in the cytosol. Fatty-acid-CoA thioesterase (octadecanoate) (EC 3.1.2.2), encoded by WP_028708342.1.
- Acyl carrier protein + ATP + Octadecanoate (n-C18:0) => AMP + Octadecanoyl-ACP (n-C18:0ACP) + Diphosphate in the cytosol. Acyl-[acyl-carrier-protein] synthetase  (n-C18:0) (EC 6.2.1.20), encoded by WP_028707785.1.
- ATP [cytosol] + Coenzyme A [cytosol] + H+ [periplasm] + Octadecenoate (n-C18:1) [periplasm] => AMP [cytosol] + H+ [cytosol] + Octadecenoyl-CoA (n-C18:1CoA) [cytosol] + Diphosphate [cytosol]. Fatty-acid-CoA ligase (octadecenoate transport via vectoral Co-A coupling), encoded by WP_028707434.1.
- H2O + Octadecenoyl-CoA (n-C18:1CoA) => Coenzyme A + H+ + Octadecenoate (n-C18:1) in the cytosol. Fatty-acid-CoA thioesterase (octadecenoate), encoded by WP_028708342.1.
- Acyl carrier protein + ATP + Octadecenoate (n-C18:1) => AMP + Cis-octadec-11-enoyl-[acyl-carrier protein] (n-C18:1) + Diphosphate in the cytosol. Acyl-[acyl-carrier-protein] synthetase  (n-C18:1), encoded by WP_028707785.1.
- ATP [cytosol] + Coenzyme A [cytosol] + H+ [periplasm] + Hexanoate (n-C6:0) [periplasm] => AMP [cytosol] + H+ [cytosol] + Hexanoyl-CoA (n-C6:0CoA) [cytosol] + Diphosphate [cytosol]. Fatty-acid-CoA ligase (hexanoate transport via vectoral Co-A coupling), encoded by WP_028707434.1 or WP_028708073.1.
- H2O + Hexanoyl-CoA (n-C6:0CoA) => Coenzyme A + H+ + Hexanoate (n-C6:0) in the cytosol. Fatty-acid-CoA thioesterase (hexanoate), encoded by WP_028708342.1.
- ATP [cytosol] + Coenzyme A [cytosol] + H+ [periplasm] + Octanoate (n-C8:0) [periplasm] => AMP [cytosol] + H+ [cytosol] + Octanoyl-CoA (n-C8:0CoA) [cytosol] + Diphosphate [cytosol]. Fatty-acid-CoA ligase (octanoate transport via vectoral Co-A coupling), encoded by WP_028707434.1 or WP_028708073.1.
- H2O + Octanoyl-CoA (n-C8:0CoA) => Coenzyme A + H+ + Octanoate (n-C8:0) in the cytosol. Fatty-acid-CoA thioesterase (octanoate), encoded by WP_028708342.1.
- Acyl carrier protein + ATP + Octanoate (n-C8:0) => AMP + Octanoyl-ACP (n-C8:0ACP) + Diphosphate in the cytosol. Acyl-[acyl-carrier-protein] synthetase  (n-C8:0) (EC 6.2.1.), encoded by WP_028707785.1.
- H+ + Malonyl-[acyl-carrier protein] + Octanoyl-ACP (n-C8:0ACP) => 3-Oxodecanoyl-[acyl-carrier protein] + Acyl carrier protein + CO2 in the cytosol. 3-oxoacyl-[acyl-carrier-protein] synthase (n-C10:0) (EC 2.3.1.86), no gene assigned.
- 3-Oxodecanoyl-[acyl-carrier protein] + H+ + Nicotinamide adenine dinucleotide phosphate - reduced <=> (R)-3-Hydroxydecanoyl-[acyl-carrier protein] + Nicotinamide adenine dinucleotide phosphate in the cytosol. 3-oxoacyl-[acyl-carrier-protein] reductase (n-C10:0) (EC 2.3.1.86), encoded by WP_028707444.1 or WP_028709565.1 or WP_028709676.1 or WP_028709702.1 or WP_084634762.1.
- Acetyl-CoA + D-Glucosamine 1-phosphate => N-Acetyl-D-glucosamine 1-phosphate + Coenzyme A + H+ in the cytosol. Glucosamine-1-phosphate N-acetyltransferase (EC 2.3.1.157), encoded by WP_084634754.1.
- N-Acetyl-D-glucosamine 1-phosphate + H+ + UTP => Diphosphate + UDP-N-acetyl-D-glucosamine in the cytosol. UDP-N-acetylglucosamine diphosphorylase (EC 2.7.7.23), encoded by WP_084634754.1.
- Phosphoenolpyruvate + UDP-N-acetyl-D-glucosamine => Phosphate + UDP-N-acetyl-3-O-(1-carboxyvinyl)-D-glucosamine in the cytosol. UDP-N-acetylglucosamine 1-carboxyvinyltransferase (EC 2.5.1.7), encoded by WP_051208559.1.
- H+ + Nicotinamide adenine dinucleotide phosphate - reduced + UDP-N-acetyl-3-O-(1-carboxyvinyl)-D-glucosamine => Nicotinamide adenine dinucleotide phosphate + UDP-N-acetylmuramate in the cytosol. UDP-N-acetylenolpyruvoylglucosamine reductase (EC 1.3.1.98), encoded by WP_028709142.1.
- L-Alanine + ATP + UDP-N-acetylmuramate => ADP + H+ + Phosphate + UDP-N-acetylmuramoyl-L-alanine in the cytosol. UDP-N-acetylmuramoyl-L-alanine synthetase (EC 6.3.2.8), encoded by WP_028708195.1.
- ATP + D-Glutamate + UDP-N-acetylmuramoyl-L-alanine => ADP + H+ + Phosphate + UDP-N-acetylmuramoyl-L-alanyl-D-glutamate in the cytosol. UDP-N-acetylmuramoyl-L-alanyl-D-glutamate synthetase (EC 6.3.2.9), encoded by WP_028708193.1.
- Meso-2,6-Diaminoheptanedioate + ATP + UDP-N-acetylmuramoyl-L-alanyl-D-glutamate => ADP + H+ + Phosphate + UDP-N-acetylmuramoyl-L-alanyl-D-gamma-glutamyl-meso-2,6-diaminopimelate in the cytosol. UDP-N-acetylmuramoyl-L-alanyl-D-glutamyl-meso-2,6-diaminopimelate synthetase (EC 6.3.2.13), encoded by WP_051208503.1 or WP_084634476.1.
- CTP + D-Glucose 1-phosphate + H+ <=> Diphosphate + CDP-glucose in the cytosol. Alpha-D-glucose cytidylyltransferase (EC 2.7.7.33), encoded by WP_028707957.1.
- CDP-glucose => H2O + CDP-4-dehydro-6-deoxy-D-glucose in the cytosol. CDP glucose 4 6 dehydratase (EC 4.2.1.45), no gene assigned.
- H+ + Nicotinamide adenine dinucleotide - reduced + CDP-4-dehydro-6-deoxy-D-glucose => H2O + Nicotinamide adenine dinucleotide + CDP-4-dehydro-3-6-dideoxy-D-glucose in the cytosol. CDP 4 dehydro 6 deoxyglucose reductase, no gene assigned.
- H+ + Nicotinamide adenine dinucleotide - reduced + CDP-4-dehydro-3-6-dideoxy-D-glucose => Nicotinamide adenine dinucleotide + CDP-abequose in the cytosol. CDP abequose synthase, no gene assigned.
- DTTP + D-Glucose 1-phosphate + H+ => DTDPglucose + Diphosphate in the cytosol. Glucose-1-phosphate thymidylyltransferase (EC 2.7.7.24), encoded by WP_028707957.1 or WP_028709199.1 or WP_051208438.1.
- DTDPglucose => DTDP-4-dehydro-6-deoxy-D-glucose + H2O in the cytosol. DTDPglucose 4,6-dehydratase (EC 4.2.1.46), encoded by WP_028707959.1 or WP_028709198.1 or WP_028709216.1 or WP_036921254.1.
- DTDP-4-dehydro-6-deoxy-D-glucose => DTDP-4-dehydro-6-deoxy-L-mannose in the cytosol. DTDP-4-dehydrorhamnose 3,5-epimerase (EC 5.1.3.13), encoded by WP_028707791.1.
- DTDP-4-dehydro-6-deoxy-L-mannose + H+ + Nicotinamide adenine dinucleotide phosphate - reduced => DTDP-L-rhamnose + Nicotinamide adenine dinucleotide phosphate in the cytosol. DTDP-4-dehydrorhamnose reductase (EC 1.1.1.133), encoded by WP_028709196.1.
- D-Glucose 1-phosphate + H+ + UTP => Diphosphate + UDPglucose in the cytosol. UTP-glucose-1-phosphate uridylyltransferase (irreversible) (EC 2.7.7.9), encoded by WP_051208947.1.
- H2O + 2 Nicotinamide adenine dinucleotide + UDPglucose => 3 H+ + 2 Nicotinamide adenine dinucleotide - reduced + UDP-D-glucuronate in the cytosol. UDPglucose 6-dehydrogenase (EC 1.1.1.22), encoded by WP_028707329.1.
- D-Fructose 6-phosphate + L-Glutamine => D-Glucosamine 6-phosphate + L-Glutamate in the cytosol. Glutamine-fructose-6-phosphate transaminase (EC 2.6.1.16), encoded by WP_028708514.1 or WP_028709315.1.
- D-Glucosamine 1-phosphate <=> D-Glucosamine 6-phosphate in the cytosol. Phosphoglucosamine mutase (EC 5.4.2.10), no gene assigned.
- D-Glutamate <=> L-Glutamate in the cytosol. Glutamate racemase (EC 5.1.1.3), encoded by WP_036920540.1.
- GDP + H+ + D-Mannose 1-phosphate => GDP-D-mannose + Phosphate in the cytosol. Mannose-1-phosphate guanylyltransferase (GDP) (EC 2.7.7.22), encoded by WP_028707364.1.
- H2O + 1D-myo-Inositol 1-phosphate => Myo-Inositol + Phosphate in the cytosol. Myo-inositol 1-phosphatase (EC 3.1.3.25), encoded by WP_036923189.1.
- Acetyl-CoA + Undecaprenyl diphosphate galactose-rhamnose-mannose-abequose => Coenzyme A + Undecaprenyl diphosphate galactose-rhamnose-mannose-abequose-acetyl in the cytosol. O-antigen Acetyl-Transferase, no gene assigned.
- H2O + Undecaprenyl diphosphate => H+ + Phosphate + Undecaprenyl phosphate in the cytosol. Undecaprenyl-diphosphatase, encoded by WP_028709319.1.

Genes: WP_028707444.1, WP_028709565.1, WP_028709676.1, WP_028709702.1, WP_084634762.1, WP_028707785.1, WP_028707484.1, WP_028708302.1, WP_028708002.1, WP_028708003.1, WP_028708342.1, WP_028709695.1, WP_028707434.1, WP_028708073.1, WP_084634754.1, WP_028707957.1, WP_028709199.1, WP_051208438.1, WP_051208947.1, WP_028708514.1, WP_028709315.1, WP_036920540.1, WP_028707364.1, WP_036920704.1, WP_036923189.1, WP_028708192.1, WP_028707791.1, WP_028709196.1, WP_028707959.1, WP_028709198.1, WP_028709216.1, WP_036921254.1, WP_051208503.1, WP_084634476.1, WP_036922475.1, WP_051208559.1, WP_028708194.1, WP_036922442.1, WP_028708193.1, WP_028708195.1, WP_028709142.1, WP_028709319.1, WP_028707329.1, WP_028708191.1